Glycine biosynthesis in Enterococcus florum

Class: Amino-acid biosynthesis. Proteins placed by automatic annotation (unreviewed entries).

Sub-pathway: glycine from L-serine
Step 1 of 1: glycine hydroxymethyltransferase (EC 2.1.2.1). Genes: glyA (NRIC_30040, A0A4P5PPX6)
  (6R)-5,10-methylene-5,6,7,8-tetrahydrofolate + glycine + H2O = (6S)-5,6,7,8-tetrahydrofolate + L-serine [RHEA:15481]
